Pathway: Aminobenzoate degradation - Jeotgalibaca arthritidis
KEGG pathway jar00627
Organism: Jeotgalibaca arthritidis (Prokaryotes > Bacteria > Bacilli > Jeotgalibaca)
Genes are placed on KEGG's reference pathway by orthology. The organism may not use every step.
Class: Metabolism > Xenobiotics biodegradation and metabolism

## Reactions
  Benzoyl phosphate => Benzoate. Benzoyl phosphate + H2O <=> Benzoate + Orthophosphate (R01421, EC 3.6.1.7). Catalysed by acylphosphatase: G7057_10230.
  Benzamide => Benzoate. Benzamide + H2O <=> Benzoate + Ammonia (R05590, EC 3.5.1.4). Catalysed by amidase: G7057_01950.
